L-cysteine biosynthesis in Periweissella cryptocerci

Class: Amino-acid biosynthesis. Proteins placed by automatic annotation (unreviewed entries).

Sub-pathway: L-cysteine from L-serine
Step 1 of 2: serine O-acetyltransferase (EC 2.3.1.30). Genes: EQG49_06755 (A0A4P6YU00)
  L-serine + acetyl-CoA = O-acetyl-L-serine + CoA [RHEA:24560]
Step 2 of 2: cysteine synthase (EC 2.5.1.47). Genes: cysK (EQG49_06750, A0A4P6YTZ2)
  O-acetyl-L-serine + hydrogen sulfide = L-cysteine + acetate [RHEA:14829]
